Organism: Armillaria ostoyae. Proteins placed by automatic annotation (unreviewed entries).

Other members. Genes: ARMOST_01721 (A0A284QPT3), ARMOST_05722 (A0A284R128), ARMOST_07743 (A0A284R6N8)

Pathway: cellulose degradation (glycan metabolism) in Armillaria ostoyae.
